EMBL GEMs Nocardioides alpinus CGMCC 1 10697: Transport, Outer Membrane Porin
Organism: Nocardioides alpinus CGMCC 1 10697
32 reactions.
The model file names no subsystems; reactions are grouped by the subsystem or pathway that their identifiers have in BiGG, VMH, KEGG or MetaCyc, so a group may be only a fragment of its pathway.

1. LalaDgluMdapDala (pentapeptide) transport via diffusion (extracellular to periplasm)
   L-alanine-D-glutamate-meso-2,6-diaminoheptanedioate-D-alanine [extracellular space] ⇌ L-alanine-D-glutamate-meso-2,6-diaminoheptanedioate-D-alanine [periplasm]

2. Adenine transport via diffusion (extracellular to periplasm)
   Adenine [extracellular space] ⇌ Adenine [periplasm]

3. GlcNAc-anhMurNAc transport via diffusion (extracellular to periplasm)
   N-Acetyl-D-glucosamine(anhydrous)N-Acetylmuramic acid [extracellular space] ⇌ N-Acetyl-D-glucosamine(anhydrous)N-Acetylmuramic acid [periplasm]

4. Arsenite transport via diffusion (extracellular to periplasm)
   Arsenite [extracellular space] ⇌ Arsenite [periplasm]

5. L-aspartate transport via diffusion (extracellular to periplasm)
   L-Aspartate [extracellular space] ⇌ L-Aspartate [periplasm]

6. Butanesulfonate transport via diffusion (extracellular to periplasm)
   Butanesulfonate [extracellular space] ⇌ Butanesulfonate [periplasm]

7. L-cysteine transport via diffusion (extracellular to periplasm)
   L-Cysteine [extracellular space] ⇌ L-Cysteine [periplasm]

8. D-Alanine transport via diffusion (extracellular to periplasm)
   D-Alanine [extracellular space] ⇌ D-Alanine [periplasm]

9. Decanoate transport via diffusion (extracellular to periplasm)
   Decanoate (n-C10:0) [extracellular space] ⇌ Decanoate (n-C10:0) [periplasm]

10. Ethanesulfonate transport via diffusion (extracellular to periplasm)
   Ethanesulfonate [extracellular space] ⇌ Ethanesulfonate [periplasm]

11. Iron (II) transport via diffusion (extracellular to periplasm)
   Fe2+ [extracellular space] ⇌ Fe2+ [periplasm]

12. Glycero-3-phosphoethanolamine transport via diffusion (extracellular to periplasm)
   Sn-Glycero-3-phosphoethanolamine [extracellular space] ⇌ Sn-Glycero-3-phosphoethanolamine [periplasm]

13. Beta D-galactose transport via diffusion (extracellular to periplasm)
   Beta D-Galactose [extracellular space] ⇌ Beta D-Galactose [periplasm]

14. Glucose transport via diffusion (extracellular to periplasm)
   D-Glucose [extracellular space] ⇌ D-Glucose [periplasm]

15. Glutathione transport via diffusion (extracellular to periplasm)
   Reduced glutathione [extracellular space] ⇌ Reduced glutathione [periplasm]

16. H2O transport via diffusion (extracellular to periplasm)
   H2O [extracellular space] ⇌ H2O [periplasm]
   Genes: none (spontaneous)

17. L-histidine transport via diffusion (extracellular to periplasm)
   L-Histidine [extracellular space] ⇌ L-Histidine [periplasm]

18. Inositol transport via diffusion (extracellular to periplasm)
   Myo-Inositol [extracellular space] ⇌ Myo-Inositol [periplasm]

19. Isethionate transport via diffusion (extracellular to periplasm)
   Isethionic acid [extracellular space] ⇌ Isethionic acid [periplasm]

20. Methanesulfonate transport via diffusion (extracellular to periplasm)
   Methanesulfonate [extracellular space] ⇌ Methanesulfonate [periplasm]

21. Ammonia transport via diffusion (extracellular to periplasm)
   Ammonium [extracellular space] ⇌ Ammonium [periplasm]
   Genes: none (spontaneous)

22. Octanoate transport via diffusion (extracellular to periplasm)
   Octanoate (n-C8:0) [extracellular space] ⇌ Octanoate (n-C8:0) [periplasm]

23. Propionate transport via diffusion
   Propionate (n-C3:0) [extracellular space] ⇌ Propionate (n-C3:0) [periplasm]

24. Phosphonate transport via diffusion (extracellular to periplasm)
   Phosphonate [extracellular space] ⇌ Phosphonate [periplasm]

25. L-Prolinylglycine transport via diffusion (extracellular to periplasm)
   L-Prolinylglycine [extracellular space] ⇌ L-Prolinylglycine [periplasm]

26. Ribose transport via diffusion (extracellular to periplasm)
   D-Ribose [extracellular space] ⇌ D-Ribose [periplasm]

27. Shikimate transport via diffusion (extracellular to periplasm)
   Shikimate [extracellular space] ⇌ Shikimate [periplasm]

28. Sulfoaceate transport via diffusion (extracellular to periplasm)
   Sulfoacetate [extracellular space] ⇌ Sulfoacetate [periplasm]

29. D-tartrate transport via diffusion (extracellular to periplasm)
   D-tartrate [extracellular space] ⇌ D-tartrate [periplasm]

30. Taurine transport via diffusion (extracellular to periplasm)
   Taurine [extracellular space] ⇌ Taurine [periplasm]

31. UMP transport via diffusion (extracellular to periplasm)
   UMP [extracellular space] ⇌ UMP [periplasm]

32. Uracil transport via diffusion (extracellular to periplasm)
   Uracil [extracellular space] ⇌ Uracil [periplasm]